Riboflavin biosynthesis in Pseudomonas thivervalensis

Class: Cofactor biosynthesis. Proteins placed by automatic annotation (unreviewed entries).

Sub-pathway: 2-hydroxy-3-oxobutyl phosphate from D-ribulose 5-phosphate
Step 1 of 1: 3,4-dihydroxy-2-butanone-4-phosphate synthase (EC 4.1.99.12). Genes: ribB (CEQ51_25135, A0A176NLX9), ribB (CEQ51_05235, A0A2Z4ZPH2)
  D-ribulose 5-phosphate = (2S)-2-hydroxy-3-oxobutyl phosphate + formate + H(+) [RHEA:18457]

Sub-pathway: 5-amino-6-(D-ribitylamino)uracil from GTP
Step 1 of 4: GTP cyclohydrolase II (EC 3.5.4.25). Genes: ribA (CEQ51_25105, A0A176NM96)
  GTP + 4 H2O = 2,5-diamino-6-hydroxy-4-(5-phosphoribosylamino)-pyrimidine + formate + 2 phosphate + 3 H(+) [RHEA:23704]
Step 2 of 4: diaminohydroxyphosphoribosylaminopyrimidine deaminase (EC 3.5.4.26); 5-amino-6-(5-phosphoribosylamino)uracil reductase (EC 1.1.1.193). Genes: ribD (CEQ51_25145, A0A176NM03)
  2,5-diamino-6-hydroxy-4-(5-phosphoribosylamino)-pyrimidine + H2O + H(+) = 5-amino-6-(5-phospho-D-ribosylamino)uracil + NH4(+) [RHEA:21868]
  5-amino-6-(5-phospho-D-ribitylamino)uracil + NADP(+) = 5-amino-6-(5-phospho-D-ribosylamino)uracil + NADPH + H(+) [RHEA:17845]

Sub-pathway: riboflavin from 2-hydroxy-3-oxobutyl phosphate and 5-amino-6-(D-ribitylamino)uracil
Step 1 of 2: 6,7-dimethyl-8-ribityllumazine synthase (EC 2.5.1.78). Genes: ribH (CEQ51_25130, A0A176NM25), ribH (CEQ51_21485, A0A2Z4ZEX9)
  (2S)-2-hydroxy-3-oxobutyl phosphate + 5-amino-6-(D-ribitylamino)uracil = 6,7-dimethyl-8-(1-D-ribityl)lumazine + phosphate + 2 H2O + H(+) [RHEA:26152]
